Tp_un0276_001 targets
Thellungiella parvula, PlantRegMap

Method: promoter scan with the factor's binding motif, no further support

Genes with the motif in their promoter (147):
Tp2g22310, Tp7g31530, Tp6g34760, Tp5g01700, Tp5g08580, Tp2g13910, Tp2g08140, Tp7g17290, Tp3g23330, Tp6g23190, Tp1g40680, Tp4g26670, Tp7g30680, Tp6g33680, Tp3g29820, Tp5g22860, Tp4g22650, Tp6g04940, Tp1g20160, Tp3g24230, Tp6g12570, Tp2g00040, Tp7g31840, Tp4g17870, Tp1g00640,
Tp4g19300, Tp6g34910, Tp2g15210, Tp1g12760, Tp6g02400, Tp5g14410, Tp2g06100, Tp6g24350, Tp2g16630, Tp2g10920, Tp2g24680, Tp6g21750, Tp1g06680, Tp7g26020, Tp7g12360, Tp1g38620, Tp6g35440, Tp3g30620, Tp1g41560, Tp6g35120, Tp2g23790, Tp7g12350, Tp6g29340, Tp6g13450, Tp2g17170,
Tp5g24050, Tp6g34750, Tp2g25680, Tp4g11740, Tp7g22050, Tp4g29140, Tp3g20470, Tp2g14920, Tp3g01980, Tp6g28090, Tp6g15340, Tp3g17240, Tp4g11410, Tp7g18040, Tp7g21560, Tp1g28010, Tp3g18350, Tp3g15170, Tp6g31690, Tp7g30670, Tp1g15910, Tp1g00160, Tp1g20930, Tp6g03100, Tp3g02540,
Tp2g22600, Tp7g35170, Tp6g01320, Tp7g24470, Tp7g06630, Tp3g01460, Tp7g25650, Tp6g35130, Tp4g24820, Tp2g17560, Tp5g21000, Tp1g14330, Tp1g14180, Tp1g09310, Tp2g00950, Tp1g39120, Tp1g04590, Tp1g16970, Tp1g27910, Tp3g01990, Tp7g35180, Tp4g19070, Tp1g34380, Tp5g16270, Tp4g29670,
Tp5g32760, Tp5g27800, Tp7g27080, Tp3g09790, Tp7g00100, Tp7g29780, Tp1g22270, Tp3g02550, Tp2g23900, Tp5g00360, Tp7g12890, Tp2g16770, Tp5g12600, Tp2g12090, Tp2g30060, Tp7g26010, Tp5g35300, Tp3g01640, Tp5g09010, Tp5g12720, Tp6g29140, Tp5g24140, Tp6g06840, Tp5g29760, Tp4g26230,
Tp6g24100, Tp1g17530, Tp2g28550, Tp5g25460, Tp1g09850, Tp3g26870, Tp1g41380, Tp4g11290, Tp7g33570, Tp7g00760, Tp6g21300, Tp3g09980, Tp1g03450, Tp1g05730, Tp7g25660, Tp6g14200, Tp1g05010, Tp5g16480, Tp2g21620, Tp3g01750, Tp6g22880, Tp7g20980
